Pathway: Fatty acid degradation - Aethina tumida (small hive beetle)
KEGG pathway atd00071
Organism: Aethina tumida (small hive beetle) (Eukaryotes > Animals > Insects > Coleoptera)
Derived from the reference map by orthology, which does not show that the pathway is active here.
Class: Metabolism > Lipid metabolism

[beta-Oxidation (module M00087, complete in this genome)]
1. Palmitoyl-CoA => trans-Hexadec-2-enoyl-CoA. Palmitoyl-CoA + FAD <=> trans-Hexadec-2-enoyl-CoA + FADH2 (R01279, EC 1.3.3.6, 1.3.8.7, 1.3.8.9). Catalysed by acyl-CoA oxidase: ACOX1 (109602610), 109602806, 109605086, 109605087; acyl-CoA dehydrogenase: 109595562, 109598856; very long chain acyl-CoA dehydrogenase: Acadvl (109601372).
2. trans-Hexadec-2-enoyl-CoA <=> (S)-3-Hydroxyhexadecanoyl-CoA. (S)-3-Hydroxyhexadecanoyl-CoA <=> trans-Hexadec-2-enoyl-CoA + H2O (R04738, EC 4.2.1.17). Catalysed by enoyl-CoA hydratase / long-chain 3-hydroxyacyl-CoA dehydrogenase: Mtpalpha (109603223).
3. (S)-3-Hydroxyhexadecanoyl-CoA <=> 3-Oxopalmitoyl-CoA. (S)-3-Hydroxyhexadecanoyl-CoA + NAD+ <=> 3-Oxopalmitoyl-CoA + NADH + H+ (R04737, EC 1.1.1.211, 1.1.1.35). Catalysed by 3-hydroxyacyl-CoA dehydrogenase: 109600322, 109608602; enoyl-CoA hydratase / long-chain 3-hydroxyacyl-CoA dehydrogenase: Mtpalpha.
4. 3-Oxopalmitoyl-CoA <=> Tetradecanoyl-CoA + Acetyl-CoA. Tetradecanoyl-CoA + Acetyl-CoA <=> CoA + 3-Oxopalmitoyl-CoA (R03991, EC 2.3.1.16). Catalysed by acetyl-CoA acyltransferase 2: yip2 (109599494); acetyl-CoA acyltransferase: Mtpbeta (109604716).
5. Tetradecanoyl-CoA => trans-Tetradec-2-enoyl-CoA. Tetradecanoyl-CoA + FAD <=> trans-Tetradec-2-enoyl-CoA + FADH2 (R03990, EC 1.3.3.6, 1.3.8.7, 1.3.8.9). Catalysed by acyl-CoA oxidase: ACOX1, 109602806, 109605086, 109605087; acyl-CoA dehydrogenase: 109595562, 109598856; very long chain acyl-CoA dehydrogenase: Acadvl.
6. trans-Tetradec-2-enoyl-CoA <=> (S)-3-Hydroxytetradecanoyl-CoA. (S)-3-Hydroxytetradecanoyl-CoA <=> trans-Tetradec-2-enoyl-CoA + H2O (R04740, EC 4.2.1.17). Catalysed by enoyl-CoA hydratase / long-chain 3-hydroxyacyl-CoA dehydrogenase: Mtpalpha.
7. (S)-3-Hydroxytetradecanoyl-CoA <=> 3-Oxotetradecanoyl-CoA. (S)-3-Hydroxytetradecanoyl-CoA + NAD+ <=> 3-Oxotetradecanoyl-CoA + NADH (R04739, EC 1.1.1.211, 1.1.1.35). Catalysed by 3-hydroxyacyl-CoA dehydrogenase: 109600322, 109608602; enoyl-CoA hydratase / long-chain 3-hydroxyacyl-CoA dehydrogenase: Mtpalpha.
8. 3-Oxotetradecanoyl-CoA <=> Lauroyl-CoA + Acetyl-CoA. Lauroyl-CoA + Acetyl-CoA <=> CoA + 3-Oxotetradecanoyl-CoA (R03858, EC 2.3.1.16). Catalysed by acetyl-CoA acyltransferase 2: yip2; acetyl-CoA acyltransferase: Mtpbeta.
9. Lauroyl-CoA => 2-trans-Dodecenoyl-CoA. Lauroyl-CoA + FAD <=> 2-trans-Dodecenoyl-CoA + FADH2 (R03857, EC 1.3.3.6, 1.3.8.7). Catalysed by acyl-CoA oxidase: ACOX1, 109602806, 109605086, 109605087; acyl-CoA dehydrogenase: 109595562, 109598856.
10. 2-trans-Dodecenoyl-CoA <=> (S)-3-Hydroxydodecanoyl-CoA. (S)-3-Hydroxydodecanoyl-CoA <=> 2-trans-Dodecenoyl-CoA + H2O (R04170, EC 4.2.1.17). Catalysed by enoyl-CoA hydratase / long-chain 3-hydroxyacyl-CoA dehydrogenase: Mtpalpha.
11. (S)-3-Hydroxydodecanoyl-CoA <=> 3-Oxododecanoyl-CoA. (S)-3-Hydroxydodecanoyl-CoA + NAD+ <=> 3-Oxododecanoyl-CoA + NADH + H+ (R04741, EC 1.1.1.211, 1.1.1.35). Catalysed by 3-hydroxyacyl-CoA dehydrogenase: 109600322, 109608602; enoyl-CoA hydratase / long-chain 3-hydroxyacyl-CoA dehydrogenase: Mtpalpha.
12. 3-Oxododecanoyl-CoA <=> Decanoyl-CoA + Acetyl-CoA. Decanoyl-CoA + Acetyl-CoA <=> CoA + 3-Oxododecanoyl-CoA (R04742, EC 2.3.1.16). Catalysed by acetyl-CoA acyltransferase 2: yip2; acetyl-CoA acyltransferase: Mtpbeta.
13. Decanoyl-CoA => trans-Dec-2-enoyl-CoA. Decanoyl-CoA + FAD <=> trans-Dec-2-enoyl-CoA + FADH2 (R04754, EC 1.3.3.6, 1.3.8.7). Catalysed by acyl-CoA oxidase: ACOX1, 109602806, 109605086, 109605087; acyl-CoA dehydrogenase: 109595562, 109598856.
14. trans-Dec-2-enoyl-CoA <=> (S)-Hydroxydecanoyl-CoA. (S)-Hydroxydecanoyl-CoA <=> trans-Dec-2-enoyl-CoA + H2O (R04744, EC 4.2.1.17). Catalysed by enoyl-CoA hydratase / long-chain 3-hydroxyacyl-CoA dehydrogenase: Mtpalpha.
15. (S)-Hydroxydecanoyl-CoA <=> 3-Oxodecanoyl-CoA. (S)-Hydroxydecanoyl-CoA + NAD+ <=> 3-Oxodecanoyl-CoA + NADH + H+ (R04743, EC 1.1.1.211, 1.1.1.35). Catalysed by 3-hydroxyacyl-CoA dehydrogenase: 109600322, 109608602; enoyl-CoA hydratase / long-chain 3-hydroxyacyl-CoA dehydrogenase: Mtpalpha.
16. 3-Oxodecanoyl-CoA <=> Octanoyl-CoA + Acetyl-CoA. Octanoyl-CoA + Acetyl-CoA <=> CoA + 3-Oxodecanoyl-CoA (R03778, EC 2.3.1.16). Catalysed by acetyl-CoA acyltransferase 2: yip2; acetyl-CoA acyltransferase: Mtpbeta.
17. Octanoyl-CoA => trans-Oct-2-enoyl-CoA. Octanoyl-CoA + FAD <=> trans-Oct-2-enoyl-CoA + FADH2 (R03777, EC 1.3.3.6, 1.3.8.7). Catalysed by acyl-CoA oxidase: ACOX1, 109602806, 109605086, 109605087; acyl-CoA dehydrogenase: 109595562, 109598856.
18. trans-Oct-2-enoyl-CoA <=> (S)-3-Hydroxyoctanoyl-CoA. (S)-3-Hydroxyoctanoyl-CoA <=> trans-Oct-2-enoyl-CoA + H2O (R04746, EC 4.2.1.17). Catalysed by enoyl-CoA hydratase / long-chain 3-hydroxyacyl-CoA dehydrogenase: Mtpalpha.
19. (S)-3-Hydroxyoctanoyl-CoA <=> 3-Oxooctanoyl-CoA. (S)-3-Hydroxyoctanoyl-CoA + NAD+ <=> 3-Oxooctanoyl-CoA + NADH + H+ (R04745, EC 1.1.1.211, 1.1.1.35). Catalysed by 3-hydroxyacyl-CoA dehydrogenase: 109600322, 109608602; enoyl-CoA hydratase / long-chain 3-hydroxyacyl-CoA dehydrogenase: Mtpalpha.
20. 3-Oxooctanoyl-CoA <=> Hexanoyl-CoA + Acetyl-CoA. Hexanoyl-CoA + Acetyl-CoA <=> CoA + 3-Oxooctanoyl-CoA (R04747, EC 2.3.1.16). Catalysed by acetyl-CoA acyltransferase 2: yip2; acetyl-CoA acyltransferase: Mtpbeta.
21. Hexanoyl-CoA => trans-Hex-2-enoyl-CoA. Hexanoyl-CoA + FAD <=> trans-Hex-2-enoyl-CoA + FADH2 (R04751, EC 1.3.3.6, 1.3.8.1, 1.3.8.5, 1.3.8.7). Catalysed by acyl-CoA oxidase: ACOX1, 109602806, 109605086, 109605087; butyryl-CoA dehydrogenase: 109597436, Arc42 (109606027); acyl-CoA dehydrogenase: 109595562, 109598856; short-chain 2-methylacyl-CoA dehydrogenase: 109595381.
22. trans-Hex-2-enoyl-CoA <=> (S)-Hydroxyhexanoyl-CoA. (S)-Hydroxyhexanoyl-CoA <=> trans-Hex-2-enoyl-CoA + H2O (R04749, EC 4.2.1.17). Catalysed by enoyl-CoA hydratase / long-chain 3-hydroxyacyl-CoA dehydrogenase: Mtpalpha.
23. (S)-Hydroxyhexanoyl-CoA <=> 3-Oxohexanoyl-CoA. (S)-Hydroxyhexanoyl-CoA + NAD+ <=> 3-Oxohexanoyl-CoA + NADH + H+ (R04748, EC 1.1.1.211, 1.1.1.35). Catalysed by 3-hydroxyacyl-CoA dehydrogenase: 109600322, 109608602; enoyl-CoA hydratase / long-chain 3-hydroxyacyl-CoA dehydrogenase: Mtpalpha.
24. 3-Oxohexanoyl-CoA <=> Butanoyl-CoA + Acetyl-CoA. Acetyl-CoA + Butanoyl-CoA <=> CoA + 3-Oxohexanoyl-CoA (R01177, EC 2.3.1.16, 2.3.1.9). Catalysed by acetyl-CoA C-acetyltransferase: Acat2 (109594892), Acat1 (109596666); acetyl-CoA acyltransferase 2: yip2; acetyl-CoA acyltransferase: Mtpbeta.
25. Butanoyl-CoA => Crotonoyl-CoA. Butanoyl-CoA + FAD <=> FADH2 + Crotonoyl-CoA (R01175, EC 1.3.3.6, 1.3.8.1, 1.3.8.7). Catalysed by acyl-CoA oxidase: ACOX1, 109602806, 109605086, 109605087; butyryl-CoA dehydrogenase: 109597436, Arc42; acyl-CoA dehydrogenase: 109595562, 109598856; short-chain 2-methylacyl-CoA dehydrogenase: 109595381.
26. Crotonoyl-CoA <=> (S)-3-Hydroxybutanoyl-CoA. (S)-3-Hydroxybutanoyl-CoA <=> Crotonoyl-CoA + H2O (R03026, EC 4.2.1.17). Catalysed by enoyl-CoA hydratase / long-chain 3-hydroxyacyl-CoA dehydrogenase: Mtpalpha.
27. (S)-3-Hydroxybutanoyl-CoA <=> Acetoacetyl-CoA. (S)-3-Hydroxybutanoyl-CoA + NAD+ <=> Acetoacetyl-CoA + NADH + H+ (R01975, EC 1.1.1.35). Catalysed by 3-hydroxyacyl-CoA dehydrogenase: 109600322, 109608602.
28. Acetoacetyl-CoA <=> Acetyl-CoA. 2 Acetyl-CoA <=> CoA + Acetoacetyl-CoA (R00238, EC 2.3.1.16, 2.3.1.9). Catalysed by acetyl-CoA C-acetyltransferase: Acat2, Acat1; acetyl-CoA acyltransferase 2: yip2; acetyl-CoA acyltransferase: Mtpbeta.

[Further reactions]
- Hexadecanoic acid <=> Palmitoyl-CoA. ATP + Hexadecanoic acid + CoA <=> AMP + Palmitoyl-CoA + Diphosphate (R01280, EC 6.2.1.3). Catalysed by long-chain-fatty-acid---CoA ligase: 109594639, Acsl (109602097); long-chain-fatty-acid---CoA ligase: bgm (109595059).
- L-Palmitoylcarnitine => Palmitoyl-CoA. Palmitoyl-CoA + L-Carnitine <=> CoA + L-Palmitoylcarnitine (R01923, EC 2.3.1.21). Catalysed by carnitine O-palmitoyltransferase 1, liver isoform: whd (109605558); carnitine O-palmitoyltransferase 2: CPT2 (109609448).
- Glutaryl-CoA => Crotonoyl-CoA. Glutaryl-CoA + FAD <=> FADH2 + Crotonoyl-CoA + CO2 (R02487, EC 1.3.8.6). Catalysed by glutaryl-CoA dehydrogenase: 109608790.
- cis,cis-3,6-Dodecadienoyl-CoA <=> trans,cis-Lauro-2,6-dienoyl-CoA (R04756, EC 5.3.3.8). Catalysed by Delta3-Delta2-enoyl-CoA isomerase: 109606527; Delta3-Delta2-enoyl-CoA isomerase: 109606696.
- Primary alcohol <=> Aldehyde. Primary alcohol + NAD+ <=> Aldehyde + NADH + H+ (R00623, EC 1.1.1.1). Catalysed by S-(hydroxymethyl)glutathione dehydrogenase / alcohol dehydrogenase: Fdh (109598526).
- Aldehyde <=> Fatty acid. Aldehyde + NAD+ + H2O <=> Fatty acid + NADH + H+ (R00631, EC 1.2.1.3). Catalysed by aldehyde dehydrogenase (NAD+): 109597003, 109599305, 109599311, 109605970, 109608700; aldehyde dehydrogenase family 7 member A1: Aldh7A1 (109609044).

[Modules complete in this genome]
- beta-Oxidation, acyl-CoA synthesis (M00086)
- beta-Oxidation (M00087)
